Organism: Aspergillus hiratsukae. Proteins placed by automatic annotation (unreviewed entries).

Other members. Genes: CNMCM5793_002086 (A0A8H6Q4Z8)

Pathway: L-alanine degradation via transaminase pathway (amino-acid degradation) in Aspergillus hiratsukae.
